# DNA damage response > homologous recombination repair (HR) > BRCC regulatory holo-complex > BRCA1-A deubiquitination complex > component ABRAXAS

Organism: Solanum lycopersicum
Source: MapMan bin assignment (MapMan store resource 539)

Genes assigned to this bin (1):
- Solyc09g015180

Identifier: 14.3.1.2.2
Parent bin: DNA damage response > homologous recombination repair (HR) > BRCC regulatory holo-complex > BRCA1-A deubiquitination complex
